A KEGG organism pathway
Organism: Frischella perrara (Prokaryotes > Bacteria > other Gammaproteobacteria > Frischella)
Projected from a reference pathway through KEGG orthologs, so not all of it need apply to this organism.

[Reactions]
- L-Tyrosine => L-Tyrosyl-tRNA(Tyr). ATP + L-Tyrosine + tRNA(Tyr) <=> AMP + Diphosphate + L-Tyrosyl-tRNA(Tyr) (R02918, EC 6.1.1.1). Catalysed by tyrosyl-tRNA synthetase: FPB0191_02088.
- L-Alanine => L-Alanyl-tRNA. ATP + L-Alanine + tRNA(Ala) <=> AMP + Diphosphate + L-Alanyl-tRNA (R03038, EC 6.1.1.7). Catalysed by alanyl-tRNA synthetase: FPB0191_00250.
- L-Arginine => L-Arginyl-tRNA(Arg). ATP + L-Arginine + tRNA(Arg) <=> AMP + Diphosphate + L-Arginyl-tRNA(Arg) (R03646, EC 6.1.1.19). Catalysed by arginyl-tRNA synthetase: FPB0191_01234.
- L-Asparagine => L-Asparaginyl-tRNA(Asn). ATP + L-Asparagine + tRNA(Asn) <=> AMP + Diphosphate + L-Asparaginyl-tRNA(Asn) (R03648, EC 6.1.1.22). Catalysed by asparaginyl-tRNA synthetase: FPB0191_01859.
- L-Cysteine => L-Cysteinyl-tRNA(Cys). ATP + L-Cysteine + tRNA(Cys) <=> AMP + Diphosphate + L-Cysteinyl-tRNA(Cys) (R03650, EC 6.1.1.16). Catalysed by cysteinyl-tRNA synthetase: FPB0191_00476.
- L-Glutamine => Glutaminyl-tRNA. ATP + L-Glutamine + tRNA(Gln) <=> AMP + Diphosphate + Glutaminyl-tRNA (R03652, EC 6.1.1.18). Catalysed by glutaminyl-tRNA synthetase: FPB0191_02051.
- Glycine => Glycyl-tRNA(Gly). ATP + Glycine + tRNA(Gly) <=> AMP + Diphosphate + Glycyl-tRNA(Gly) (R03654, EC 6.1.1.14). Catalysed by glycyl-tRNA synthetase alpha chain: FPB0191_00391; glycyl-tRNA synthetase beta chain: FPB0191_00390.
- L-Histidine => L-Histidyl-tRNA(His). ATP + L-Histidine + tRNA(His) <=> AMP + Diphosphate + L-Histidyl-tRNA(His) (R03655, EC 6.1.1.21). Catalysed by histidyl-tRNA synthetase: FPB0191_02091.
- L-Isoleucine => L-Isoleucyl-tRNA(Ile). ATP + L-Isoleucine + tRNA(Ile) <=> AMP + Diphosphate + L-Isoleucyl-tRNA(Ile) (R03656, EC 6.1.1.5). Catalysed by isoleucyl-tRNA synthetase: FPB0191_00632.
- L-Leucine => L-Leucyl-tRNA. ATP + L-Leucine + tRNA(Leu) <=> AMP + Diphosphate + L-Leucyl-tRNA (R03657, EC 6.1.1.4). Catalysed by leucyl-tRNA synthetase: FPB0191_00454.
- L-Lysine => L-Lysyl-tRNA. ATP + L-Lysine + tRNA(Lys) <=> AMP + Diphosphate + L-Lysyl-tRNA (R03658, EC 6.1.1.6). Catalysed by lysyl-tRNA synthetase, class II: FPB0191_00053.
- L-Methionine => L-Methionyl-tRNA. ATP + L-Methionine + tRNA(Met) <=> AMP + Diphosphate + L-Methionyl-tRNA (R03659, EC 6.1.1.10). Catalysed by methionyl-tRNA synthetase: FPB0191_00308.
- L-Methionyl-tRNA + 10-Formyltetrahydrofolate <=> Tetrahydrofolate + N-Formylmethionyl-tRNA (R03940, EC 2.1.2.9). Catalysed by methionyl-tRNA formyltransferase: FPB0191_00154, FPB0191_01047.
- L-Phenylalanine => L-Phenylalanyl-tRNA(Phe). ATP + L-Phenylalanine + tRNA(Phe) <=> AMP + Diphosphate + L-Phenylalanyl-tRNA(Phe) (R03660, EC 6.1.1.20). Catalysed by phenylalanyl-tRNA synthetase alpha chain: FPB0191_00767; phenylalanyl-tRNA synthetase beta chain: FPB0191_00768.
- L-Proline => L-Prolyl-tRNA(Pro). ATP + L-Proline + tRNA(Pro) <=> AMP + Diphosphate + L-Prolyl-tRNA(Pro) (R03661, EC 6.1.1.15). Catalysed by prolyl-tRNA synthetase: FPB0191_02326.
- L-Serine => L-Seryl-tRNA(Ser). ATP + L-Serine + tRNA(Ser) <=> AMP + Diphosphate + L-Seryl-tRNA(Ser) (R03662, EC 6.1.1.11). Catalysed by seryl-tRNA synthetase: FPB0191_00354.
- L-Threonine => L-Threonyl-tRNA(Thr). ATP + L-Threonine + tRNA(Thr) <=> AMP + Diphosphate + L-Threonyl-tRNA(Thr) (R03663, EC 6.1.1.3). Catalysed by threonyl-tRNA synthetase: FPB0191_00762.
- L-Tryptophan => L-Tryptophanyl-tRNA(Trp). ATP + L-Tryptophan + tRNA(Trp) <=> AMP + Diphosphate + L-Tryptophanyl-tRNA(Trp) (R03664, EC 6.1.1.2). Catalysed by tryptophanyl-tRNA synthetase: FPB0191_02042.
- L-Valine => L-Valyl-tRNA(Val). ATP + L-Valine + tRNA(Val) <=> AMP + Diphosphate + L-Valyl-tRNA(Val) (R03665, EC 6.1.1.9). Catalysed by valyl-tRNA synthetase: FPB0191_01180.
- L-Aspartate => L-Aspartyl-tRNA(Asp). tRNA(Asp) + L-Aspartate + ATP <=> L-Aspartyl-tRNA(Asp) + Diphosphate + AMP (R05577, EC 6.1.1.12). Catalysed by aspartyl-tRNA synthetase: FPB0191_01320.
- L-Glutamate => L-Glutamyl-tRNA(Glu). tRNA(Glu) + L-Glutamate + ATP <=> L-Glutamyl-tRNA(Glu) + Diphosphate + AMP (R05578, EC 6.1.1.17). Catalysed by glutamyl-tRNA synthetase: FPB0191_00056.
- L-Serine => L-Seryl-tRNA(Sec). ATP + L-Serine + tRNA(Sec) <=> AMP + Diphosphate + L-Seryl-tRNA(Sec) (R08218, EC 6.1.1.11). Catalysed by seryl-tRNA synthetase: FPB0191_00354.

[Other genes on the map]
- FPB0191_r00110: tRNA-Ala [K14218]
- FPB0191_r02366: tRNA-Ala [K14218]
- FPB0191_r00120: tRNA-Ala [K14218]
- FPB0191_r00253: tRNA-Arg [K14219]
- FPB0191_r00254: tRNA-Arg [K14219]
- FPB0191_r00255: tRNA-Arg [K14219]
- FPB0191_r02344: tRNA-Arg [K14219]
- FPB0191_r02350: tRNA-Arg [K14219]
- FPB0191_r00247: tRNA-Asn [K14220]
- FPB0191_r02352: tRNA-Asn [K14220]
- FPB0191_r00222: tRNA-Asp [K14221]
- FPB0191_r00803: tRNA-Asp [K14221]
- FPB0191_r02349: tRNA-Cys [K14222]
- FPB0191_r02338: tRNA-Gln [K14223]
- FPB0191_r00406: tRNA-Gln [K14223]
- FPB0191_r00408: tRNA-Gln [K14223]
- FPB0191_r00409: tRNA-Gln [K14223]
- FPB0191_r00218: tRNA-Glu [K14224]
- FPB0191_r00293: tRNA-Glu [K14224]
- FPB0191_r02342: tRNA-Gly [K14225]
- FPB0191_r02357: tRNA-Gly [K14225]
- FPB0191_r02348: tRNA-Gly [K14225]
- FPB0191_r02363: tRNA-Gly [K14225]
- FPB0191_r00083: tRNA-His [K14226]
- FPB0191_r00119: tRNA-Ile [K14227]
- FPB0191_r02367: tRNA-Ile [K14227]
- FPB0191_r00407: tRNA-Leu [K14228]
- FPB0191_r00410: tRNA-Leu [K14228]
- FPB0191_r02343: tRNA-Leu [K14228]
- FPB0191_r02346: tRNA-Leu [K14228]
- FPB0191_r02359: tRNA-Leu [K14228]
- FPB0191_r02347: tRNA-Leu [K14228]
- FPB0191_r02341: tRNA-Lys [K14229]
- FPB0191_r02353: tRNA-Lys [K14229]
- FPB0191_r02356: tRNA-Lys [K14229]
- FPB0191_r02339: tRNA-Met [K14230]
- FPB0191_r00411: tRNA-Met [K14230]
- FPB0191_r02358: tRNA-Met [K14230]
- FPB0191_r02369: tRNA-Met [K14230]
- FPB0191_r02368: tRNA-Phe [K14231]
- FPB0191_r00082: tRNA-Pro [K14232]
- FPB0191_r02361: tRNA-Pro [K14232]
- FPB0191_r00252: tRNA-Ser [K14233]
- FPB0191_r02351: tRNA-Ser [K14233]
- FPB0191_r02360: tRNA-Ser [K14233]
- FPB0191_r02362: tRNA-Thr [K14234]
- FPB0191_r02365: tRNA-Thr [K14234]
- FPB0191_r00223: tRNA-Trp [K14235]
- FPB0191_r02345: tRNA-Trp [K14235]
- FPB0191_r02364: tRNA-Tyr [K14236]
- FPB0191_r02354: tRNA-Val [K14237]
- FPB0191_r02355: tRNA-Val [K14237]
- FPB0191_r02340: tRNA-Val [K14237]

Name of this pathway: Aminoacyl-tRNA biosynthesis - Frischella perrara
KEGG pathway fpp00970
Class: Genetic Information Processing > Translation
